MapMan bin: RNA biosynthesis > transcriptional regulation > AHL transcription factor superfamily > clade-B transcription factor (AHL)
Species: Oryza brachyantha
Database: MapMan bin assignment (PLAZA 5.0)
Identifier: 15.5.8.2
Parent bin: RNA biosynthesis > transcriptional regulation > AHL transcription factor superfamily

Genes assigned to this bin (11):
- OB04G30330
- LOC102708825 (AT-hook motif nuclear-localized protein 10-like)
- OB08G27080
- LOC102705883 (AT-hook motif nuclear-localized protein 9-like)
- OB08G11440
- OB12G12920
- LOC102718494 (AT-hook motif nuclear-localized protein 7)
- LOC102720914 (AT-hook motif nuclear-localized protein 10-like)
- OB04G37070
- OB02G11930
- OB09G21440
